Organism: Avibacterium paragallinarum FARPER-174, genome GCF_003864155.1 (Gammaproteobacteria); 4 of 13 orthologous groups of one pathway present.

- GadA, Aspartate 1-decarboxylase (COG0076; EC 4.1.1.11): EIA51_RS11160 (WP_046097282.1, 510 aa)
- CoaA, Pantothenate kinase (COG1072; EC 2.7.1.33): EIA51_RS00875 (WP_035688934.1, 317 aa)
- CoaBC, Phosphopantothenoylcysteine synthetase (COG0452; EC 4.1.1.36;EC 6.3.2.5): EIA51_RS02900 (WP_035687765.1, 410 aa)
- CoaD, Phosphopantetheine adenylyltransferase (COG0669; EC 2.7.7.3): EIA51_RS00865 (WP_035688938.1, 159 aa)
Not found in this genome: PanB (COG0413), PanE (COG1893), PanD (COG0853), PanC (COG0414), aPPS (COG1701), PanK (COG5146), PoK (COG1829), CAB4 (COG1019), CoaE (COG0237)

Pathway or system: Pantothenate/CoA biosynthesis.
